Pathway: Tyrosine metabolism - Thalassotalea sp. HSM 43
KEGG pathway tht00350
Organism: Thalassotalea sp. HSM 43 (Prokaryotes > Bacteria > other Gammaproteobacteria > Thalassotalea)
Genes are placed on KEGG's reference pathway by orthology. The organism may not use every step.
Class: Metabolism > Amino acid metabolism

Tyrosine degradation, tyrosine => homogentisate (module M00044, partly present):
(1) L-Tyrosine <=> 3-(4-Hydroxyphenyl)pyruvate. L-Tyrosine + 2-Oxoglutarate <=> 3-(4-Hydroxyphenyl)pyruvate + L-Glutamate (R00734, EC 2.6.1.1, 2.6.1.9). Catalysed by aspartate aminotransferase: E2K93_06930; histidinol-phosphate aminotransferase: hisC (E2K93_01210).
(2) 3-(4-Hydroxyphenyl)pyruvate => Homogentisate. 3-(4-Hydroxyphenyl)pyruvate + Oxygen <=> Homogentisate + CO2 (R02521, EC 1.13.11.27). Catalysed by 4-hydroxyphenylpyruvate dioxygenase: hppD (E2K93_08845).
(3) Homogentisate => 4-Maleylacetoacetate. Reaction R02519. No gene is listed for this step.
(4) 4-Maleylacetoacetate <=> 4-Fumarylacetoacetate (R03181, EC 5.2.1.2). Catalysed by maleylacetoacetate isomerase: maiA (E2K93_13420).
(5) 4-Fumarylacetoacetate => Acetoacetate + Fumarate. Acetoacetate + Fumarate <=> 4-Fumarylacetoacetate + H2O (R01364, EC 3.7.1.2). Catalysed by fumarylacetoacetate (FAA) hydrolase: E2K93_08855.

Further reactions:
- 5-Carboxymethyl-2-hydroxymuconate <=> 5-Carboxy-2-oxohept-3-enedioate (R04379, EC 5.3.3.10). Catalysed by 5-carboxymethyl-2-hydroxymuconate isomerase: E2K93_11725.
- 3,4-Dihydroxyphenylacetaldehyde => 3,4-Dihydroxyphenylacetate. 3,4-Dihydroxyphenylacetaldehyde + NAD+ + H2O <=> 3,4-Dihydroxyphenylacetate + NADH + H+ (R03300, EC 1.2.1.39). Catalysed by phenylacetaldehyde dehydrogenase: E2K93_09005.
- Tyramine => 4-Hydroxyphenylacetaldehyde. Tyramine + H2O + Oxygen <=> 4-Hydroxyphenylacetaldehyde + Ammonia + Hydrogen peroxide (R02382, EC 1.4.3.4). Catalysed by monoamine oxidase: E2K93_09305.
- 4-Hydroxyphenylacetaldehyde <=> 4-Hydroxyphenylacetate. 4-Hydroxyphenylacetaldehyde + NAD+ + H2O <=> 4-Hydroxyphenylacetate + NADH + H+ (R02695, EC 1.2.1.39). Catalysed by phenylacetaldehyde dehydrogenase: E2K93_09005.
- Succinate semialdehyde => Succinate. Succinate semialdehyde + NAD+ + H2O <=> Succinate + NADH + H+ (R00713, EC 1.2.1.16). Catalysed by succinate-semialdehyde dehydrogenase / glutarate-semialdehyde dehydrogenase: E2K93_07390, E2K93_09195.
- Succinate semialdehyde => Succinate. Succinate semialdehyde + NADP+ + H2O <=> Succinate + NADPH + H+ (R00714, EC 1.2.1.16, 1.2.1.79). Catalysed by succinate-semialdehyde dehydrogenase / glutarate-semialdehyde dehydrogenase: E2K93_07390, E2K93_09195.
- Dopamine => 3,4-Dihydroxyphenylacetaldehyde. Dopamine + H2O + Oxygen <=> 3,4-Dihydroxyphenylacetaldehyde + Ammonia + Hydrogen peroxide (R04300, EC 1.4.3.4). Catalysed by monoamine oxidase: E2K93_09305.
- 3-Methoxytyramine => 3-Methoxy-4-hydroxyphenylacetaldehyde. 3-Methoxytyramine + H2O + Oxygen <=> 3-Methoxy-4-hydroxyphenylacetaldehyde + Hydrogen peroxide + Ammonia (R04890, EC 1.4.3.4). Catalysed by monoamine oxidase: E2K93_09305.
- L-Noradrenaline => 3,4-Dihydroxymandelaldehyde. L-Noradrenaline + H2O + Oxygen <=> 3,4-Dihydroxymandelaldehyde + Ammonia + Hydrogen peroxide (R02532, EC 1.4.3.4). Catalysed by monoamine oxidase: E2K93_09305.
- L-Normetanephrine => 3-Methoxy-4-hydroxyphenylglycolaldehyde. L-Normetanephrine + H2O + Oxygen <=> 3-Methoxy-4-hydroxyphenylglycolaldehyde + Ammonia + Hydrogen peroxide (R04893, EC 1.4.3.4). Catalysed by monoamine oxidase: E2K93_09305.
- L-Adrenaline => 3,4-Dihydroxymandelaldehyde. L-Adrenaline + H2O + Oxygen <=> 3,4-Dihydroxymandelaldehyde + Methylamine + Hydrogen peroxide (R02919, EC 1.4.3.4). Catalysed by monoamine oxidase: E2K93_09305.
- L-Metanephrine => 3-Methoxy-4-hydroxyphenylglycolaldehyde. L-Metanephrine + H2O + Oxygen <=> 3-Methoxy-4-hydroxyphenylglycolaldehyde + Hydrogen peroxide + Methylamine (R04894, EC 1.4.3.4). Catalysed by monoamine oxidase: E2K93_09305.
- 3,4-Dihydroxyphenylethyleneglycol <=> 3,4-Dihydroxymandelaldehyde. 3,4-Dihydroxyphenylethyleneglycol + NAD+ <=> 3,4-Dihydroxymandelaldehyde + NADH + H+ (R04880, EC 1.1.1.1). Catalysed by S-(hydroxymethyl)glutathione dehydrogenase / alcohol dehydrogenase: E2K93_00230; acetaldehyde dehydrogenase / alcohol dehydrogenase: adhE (E2K93_02065); alcohol dehydrogenase: yiaY (E2K93_04515).
